2-Oxopent-4-enoate Metabolism (SMP0465343, PW484680)

Organism: Neisseria macacae ATCC 33926
Category: Metabolite Pathway / Metabolic
Propagated by homology from SMP0001904

Reactions among these elements
1. (2Z)-2-hydroxypenta-2,4-dienoate => 2-oxopent-4-enoate
2. 2-Hydroxy-2,4-pentadienoate => 2-oxopent-4-enoate

Proteins
Deoxyguanosinetriphosphate triphosphohydrolase; NADP-dependent L-serine/L-allo-threonine dehydrogenase ydfG; Phosphoglycerate kinase; Dihydrolipoyl dehydrogenase; Oxidoreductase; 2-isopropylmalate synthase

Genes in the diagram
dgt, ydfG, pgk, lpdG, HMPREF9418_2661, HMPREF9418_2183, bioH, HMPREF9418_0803, leuA, HMPREF9418_2282, HMPREF9418_2749

Compounds and other labels in the diagram
(2Z)-2-hydroxypenta-2,4-dienoate; 2-Hydroxy-2,4-pentadienoate; 2-Hydroxy-3-(4-hydroxyphenyl)propenoic acid; 2-Hydroxy-6-ketononadienedicarboxylate; 2-Hydroxy-6-ketononatrienedioate; 2-oxopent-4-enoate; 3-(2,3-dihydroxyphenyl)propanoate; 3-(3-Hydroxyphenyl)propanoic acid; 4-hydroxy-2-oxopentanoate; Acetaldehyde; Acetyl-CoA; cis-3-(3-Carboxyethenyl)-3,5-cyclohexadiene-1,2-diol; Coenzyme A; Electron; Fumaric acid; Hydrogen Ion; m-Coumaric acid; NAD; NADH; NAD  H+; Oxygen; Protein; Pyruvic acid; Succinic acid; trans-Cinnamic acid; ubiquinone; Water

Description
The pathway starts with trans-cinnamate interacting with a hydrogen ion, an oxygen molecule, and a NADH through a cinnamate dioxygenase resulting in a NAD and a cis-3-(3-Carboxyethenyl)-3,5-cyclohexadiene-1,2-diol which then interact together through a 2,3-dihydroxy-2,3-dihydrophenylpropionate dehydrogenase resulting in the release of a hydrogen ion, an NADH molecule and a 2,3 dihydroxy-trans-cinnamate. The second way by which the 2,3 dihydroxy-trans-cinnamate is acquired is through a 3-hydroxy-trans-cinnamate interacting with a hydrogen ion, a NADH and an oxygen molecule through a 3-(3-hydroxyphenyl)propionate 2-hydroxylase resulting in the release of a NAD molecule, a water molecule and a 2,3-dihydroxy-trans-cinnamate. The compound 2,3 dihydroxy-trans-cinnamate then interacts with an oxygen molecule through a 2,3-dihydroxyphenylpropionate 1,2-dioxygenase resulting in a hydrogen ion and a 2-hydroxy-6-oxonona-2,4,7-triene-1,9-dioate. The latter compound then interacts with a water molecule through a 2-hydroxy-6-oxononatrienedioate hydrolase resulting in a release of a hydrogen ion, a fumarate molecule and (2Z)-2-hydroxypenta-2,4-dienoate. The latter compound reacts spontaneously to isomerize into a 2-oxopent-4-enoate. This compound is then hydrated through a 2-oxopent-4-enoate hydratase resulting in a 4-hydroxy-2-oxopentanoate. This compound then interacts with a 4-hydroxy-2-ketovalerate aldolase resulting in the release of a pyruvate, and an acetaldehyde. The acetaldehyde then interacts with a coenzyme A and a NAD molecule through a acetaldehyde dehydrogenase resulting in a hydrogen ion, a NADH and an acetyl-coa which can be incorporated into the TCA cycle